Cyanoamino acid metabolism - Anabaenopsis elenkinii
KEGG pathway aee00460
Organism: Anabaenopsis elenkinii (Prokaryotes > Bacteria > Cyanobacteriota > Anabaenopsis)
Derived from the reference map by orthology, which does not show that the pathway is active here.
Class: Metabolism > Metabolism of other amino acids

## Reactions
* L-Asparagine => L-Aspartate. L-Asparagine + H2O <=> L-Aspartate + Ammonia (R00485, EC 3.5.1.1). Catalysed by L-asparaginase: IM676_06240; L-asparaginase / beta-aspartyl-peptidase: IM676_16645.
* 3-Cyano-L-alanine => gamma-Glutamyl-beta-cyanoalanine. 3-Cyano-L-alanine + L-Glutamate <=> gamma-Glutamyl-beta-cyanoalanine + H2O (R03970, EC 2.3.2.2). Catalysed by gamma-glutamyltranspeptidase / glutathione hydrolase: ggt (IM676_09600).
* 3-Aminopropiononitrile => gamma-Glutamyl-beta-aminopropiononitrile. 3-Aminopropiononitrile + L-Glutamate <=> gamma-Glutamyl-beta-aminopropiononitrile + H2O (R03971, EC 2.3.2.2). Catalysed by gamma-glutamyltranspeptidase / glutathione hydrolase: ggt.
* Glycine <=> L-Serine. 5,10-Methylenetetrahydrofolate + Glycine + H2O <=> Tetrahydrofolate + L-Serine (R00945, EC 2.1.2.1). Catalysed by glycine hydroxymethyltransferase: IM676_04235.
